One carbon pool by folate - Plasmodium vivax
KEGG pathway pvx00670
Organism: Plasmodium vivax (Eukaryotes > Protists > Alveolates > Apicomplexans)
Derived from the reference map by orthology, which does not show that the pathway is active here.
Class: Metabolism > Metabolism of cofactors and vitamins

## Reactions
  Tetrahydrofolate <=> 5,10-Methylenetetrahydrofolate. 5,10-Methylenetetrahydrofolate + Glycine + H2O <=> Tetrahydrofolate + L-Serine (R00945, EC 2.1.2.1). Catalysed by glycine hydroxymethyltransferase: PVX_100730.
  Tetrahydrofolate <=> 5,10-Methylenetetrahydrofolate. [Protein]-S8-aminomethyldihydrolipoyllysine + Tetrahydrofolate <=> Dihydrolipoylprotein + 5,10-Methylenetetrahydrofolate + Ammonia (R04125, EC 2.1.2.10). Catalysed by glycine cleavage system T protein (aminomethyltransferase): PVX_115235.
  5,10-Methylenetetrahydrofolate <=> Dihydrofolate. dUMP + 5,10-Methylenetetrahydrofolate <=> Dihydrofolate + dTMP (R02101, EC 2.1.1.45). Catalysed by dihydrofolate reductase / thymidylate synthase: PVX_089950.
  Dihydrofolate <=> Tetrahydrofolate. Tetrahydrofolate + NAD+ <=> Dihydrofolate + NADH + H+ (R00936, EC 1.5.1.3). Catalysed by dihydrofolate reductase / thymidylate synthase: PVX_089950.
  Dihydrofolate <=> Tetrahydrofolate. Tetrahydrofolate + NADP+ <=> Dihydrofolate + NADPH + H+ (R00939, EC 1.5.1.3). Catalysed by dihydrofolate reductase / thymidylate synthase: PVX_089950.
  5,10-Methenyltetrahydrofolate => Folinic acid. Folinic acid <=> 5,10-Methenyltetrahydrofolate + H2O (R02300, EC 2.1.2.10). Catalysed by glycine cleavage system T protein (aminomethyltransferase): PVX_115235.
  10-Formyltetrahydrofolate => Tetrahydrofolate. L-Methionyl-tRNA + 10-Formyltetrahydrofolate <=> Tetrahydrofolate + N-Formylmethionyl-tRNA (R03940, EC 2.1.2.9). Catalysed by methionyl-tRNA formyltransferase: PVX_122485.
  Folate => Tetrahydrofolate. Tetrahydrofolate + 2 NAD+ <=> Folate + 2 NADH + 2 H+ (R00937, EC 1.5.1.3). Catalysed by dihydrofolate reductase / thymidylate synthase: PVX_089950.
  Folate => Tetrahydrofolate. Tetrahydrofolate + 2 NADP+ <=> Folate + 2 NADPH + 2 H+ (R00940, EC 1.5.1.3). Catalysed by dihydrofolate reductase / thymidylate synthase: PVX_089950.
  Folate <=> Dihydrofolate. Dihydrofolate + NAD+ <=> Folate + NADH + H+ (R02235, EC 1.5.1.3). Catalysed by dihydrofolate reductase / thymidylate synthase: PVX_089950.
  Folate <=> Dihydrofolate. Dihydrofolate + NADP+ <=> Folate + NADPH + H+ (R02236, EC 1.5.1.3). Catalysed by dihydrofolate reductase / thymidylate synthase: PVX_089950.

## Compounds on the reference map, across all species
Tetrahydrofolate; 5,10-Methylenetetrahydrofolate; 10-Formyltetrahydrofolate; Dihydrofolate; 5-Methyltetrahydrofolate; 5,10-Methenyltetrahydrofolate; Folate; 5-Formiminotetrahydrofolate; Folinic acid

## Related pathways
  Folate biosynthesis
